Lipid metabolism > fatty acid metabolism > fatty acid desaturation > electron supply
Cucumis sativus, MapMan bin assignment (MapMan store resource 536)

Identifier: 5.1.7.1
Parent bin: Lipid metabolism > fatty acid metabolism > fatty acid desaturation
Child terms with annotated genes: Lipid metabolism > fatty acid metabolism > fatty acid desaturation > electron supply > NADH:cytochrome-b5 reductase (CBR1) (3); Lipid metabolism > fatty acid metabolism > fatty acid desaturation > electron supply > cytochrome electron shuttle hemoprotein (Cyt-b5) (7)

Lipid metabolism > fatty acid metabolism > fatty acid desaturation > electron supply > NADH:cytochrome-b5 reductase (CBR1) (3):
csav3_3g039690, csav3_4g017410, csav3_4g029030

Lipid metabolism > fatty acid metabolism > fatty acid desaturation > electron supply > cytochrome electron shuttle hemoprotein (Cyt-b5) (7):
- csav3_2g011470
- csav3_3g007770
- csav3_3g011020
- csav3_3g029940
- csav3_5g000250
- csav3_6g008970
- csav3_6g033730
